AMP biosynthesis via de novo pathway in Robinsoniella peoriensis

Class: Purine metabolism. Proteins placed by automatic annotation (unreviewed entries).

Sub-pathway: AMP from IMP
Step 1 of 2: adenylosuccinate synthase (EC 6.3.4.4). Genes: purA_2 (DSM106044_03552, A0A4U8Q465), purA_1 (DSM106044_02096, A0A4U8Q7J7)
  IMP + L-aspartate + GTP = N(6)-(1,2-dicarboxyethyl)-AMP + GDP + phosphate + 2 H(+) [RHEA:15753]
Step 2 of 2: adenylosuccinate lyase (EC 4.3.2.2). Genes: purB (DSM106044_02093, A0A4U8Q7S5)
  (2S)-2-[5-amino-1-(5-phospho-beta-D-ribosyl)imidazole-4-carboxamido]succinate = 5-amino-1-(5-phospho-beta-D-ribosyl)imidazole-4-carboxamide + fumarate [RHEA:23920]
  N(6)-(1,2-dicarboxyethyl)-AMP = fumarate + AMP [RHEA:16853]
